A KEGG organism pathway
Organism: Streptococcus pseudopneumoniae (Prokaryotes > Bacteria > Bacilli > Streptococcus)
The steps and any description are KEGG's general ones. This genome's genes are matched to them by orthology.

[Reactions]
* UDP-N-acetyl-alpha-D-glucosamine => UDP-N-acetyl-3-(1-carboxyvinyl)-D-glucosamine. Phosphoenolpyruvate + UDP-N-acetyl-alpha-D-glucosamine <=> UDP-N-acetyl-3-(1-carboxyvinyl)-D-glucosamine + Orthophosphate (R00660, EC 2.5.1.7). Catalysed by UDP-N-acetylglucosamine 1-carboxyvinyltransferase: SPPN_05230, SPPN_10090.
* UDP-N-acetyl-3-(1-carboxyvinyl)-D-glucosamine => UDP-N-acetylmuramate. UDP-N-acetylmuramate + NAD+ <=> UDP-N-acetyl-3-(1-carboxyvinyl)-D-glucosamine + NADH + H+ (R03191, EC 1.3.1.98). Catalysed by UDP-N-acetylmuramate dehydrogenase: murB (SPPN_06895).
* UDP-N-acetylmuramate => UDP-N-acetylmuramoyl-L-alanine. ATP + UDP-N-acetylmuramate + L-Alanine <=> ADP + Orthophosphate + UDP-N-acetylmuramoyl-L-alanine (R03193, EC 6.3.2.8). Catalysed by UDP-N-acetylmuramate--alanine ligase: murC (SPPN_07460).
* UDP-N-acetylmuramoyl-L-alanine => UDP-N-acetylmuramoyl-L-alanyl-D-glutamate. ATP + UDP-N-acetylmuramoyl-L-alanine + D-Glutamate <=> ADP + Orthophosphate + UDP-N-acetylmuramoyl-L-alanyl-D-glutamate (R02783, EC 6.3.2.9). Catalysed by UDP-N-acetylmuramoylalanine--D-glutamate ligase: murD (SPPN_03580).
* UDP-N-acetylmuramoyl-L-alanyl-D-glutamate => UDP-N-acetylmuramoyl-L-alanyl-gamma-D-glutamyl-L-lysine. ATP + UDP-N-acetylmuramoyl-L-alanyl-D-glutamate + L-Lysine <=> ADP + Orthophosphate + UDP-N-acetylmuramoyl-L-alanyl-gamma-D-glutamyl-L-lysine (R02786, EC 6.3.2.7). Catalysed by UDP-N-acetylmuramoyl-L-alanyl-D-glutamate-L-lysine ligase: SPPN_07500.
* UDP-N-acetylmuramoyl-L-alanyl-gamma-D-glutamyl-L-lysine + D-Alanyl-D-alanine => UDPMurNAc(oyl-L-Ala-D-gamma-Glu-L-Lys-D-Ala-D-Ala). ATP + UDP-N-acetylmuramoyl-L-alanyl-gamma-D-glutamyl-L-lysine + D-Alanyl-D-alanine <=> ADP + Orthophosphate + UDPMurNAc(oyl-L-Ala-D-gamma-Glu-L-Lys-D-Ala-D-Ala) (R04573, EC 6.3.2.10). Catalysed by UDP-N-acetylmuramoyl-tripeptide--D-alanyl-D-alanine ligase: SPPN_08125.
* UDPMurNAc(oyl-L-Ala-D-gamma-Glu-L-Lys-D-Ala-D-Ala) + di-trans,poly-cis-Undecaprenyl phosphate => MurAc(oyl-L-Ala-D-gamma-Glu-L-Lys-D-Ala-D-Ala)-diphospho-undecaprenol. UDPMurNAc(oyl-L-Ala-D-gamma-Glu-L-Lys-D-Ala-D-Ala) + di-trans,poly-cis-Undecaprenyl phosphate <=> UMP + MurAc(oyl-L-Ala-D-gamma-Glu-L-Lys-D-Ala-D-Ala)-diphospho-undecaprenol (R05629, EC 2.7.8.13). Catalysed by phospho-N-acetylmuramoyl-pentapeptide-transferase: mraY (SPPN_02340).
* MurAc(oyl-L-Ala-D-gamma-Glu-L-Lys-D-Ala-D-Ala)-diphospho-undecaprenol => Undecaprenyl-diphospho-N-acetylmuramoyl-(N-acetylglucosamine)-L-alanyl-gamma-D-glutamyl-L-lysyl-D-alanyl-D-alanine. MurAc(oyl-L-Ala-D-gamma-Glu-L-Lys-D-Ala-D-Ala)-diphospho-undecaprenol + UDP-N-acetyl-alpha-D-glucosamine <=> Undecaprenyl-diphospho-N-acetylmuramoyl-(N-acetylglucosamine)-L-alanyl-gamma-D-glutamyl-L-lysyl-D-alanyl-D-alanine + UDP (R05662, EC 2.4.1.227). Catalysed by UDP-N-acetylglucosamine--N-acetylmuramyl-(pentapeptide) pyrophosphoryl-undecaprenol N-acetylglucosamine transferase: murG (SPPN_03585).
* Undecaprenyl-diphospho-N-acetylmuramoyl-(N-acetylglucosamine)-L-alanyl-gamma-D-glutamyl-L-lysyl-D-alanyl-D-alanine => Undecaprenyl-diphospho-N-acetylmuramoyl-(N-acetylglucosamine)-L-alanyl-D-isoglutaminyl-L-lysyl-D-alanyl-D-alanine. ATP + Undecaprenyl-diphospho-N-acetylmuramoyl-(N-acetylglucosamine)-L-alanyl-gamma-D-glutamyl-L-lysyl-D-alanyl-D-alanine + Ammonia <=> ADP + Orthophosphate + Undecaprenyl-diphospho-N-acetylmuramoyl-(N-acetylglucosamine)-L-alanyl-D-isoglutaminyl-L-lysyl-D-alanyl-D-alanine (R05030, EC 6.3.5.13). Catalysed by lipid II isoglutaminyl synthase (glutamine-hydrolysing): SPPN_07790; lipid II isoglutaminyl synthase (glutamine-hydrolysing): SPPN_07785.
* Undecaprenyl-diphospho-N-acetylmuramoyl-(N-acetylglucosamine)-L-alanyl-gamma-D-glutamyl-L-lysyl-D-alanyl-D-alanine => Undecaprenyl-diphospho-N-acetylmuramoyl-(N-acetylglucosamine)-L-alanyl-gamma-D-glutamyl-L-lysyl-(L-alanyl)-D-alanyl-D-alanine. L-Alanyl-tRNA + Undecaprenyl-diphospho-N-acetylmuramoyl-(N-acetylglucosamine)-L-alanyl-gamma-D-glutamyl-L-lysyl-D-alanyl-D-alanine <=> tRNA(Ala) + Undecaprenyl-diphospho-N-acetylmuramoyl-(N-acetylglucosamine)-L-alanyl-gamma-D-glutamyl-L-lysyl-(L-alanyl)-D-alanyl-D-alanine (R08779, EC 2.3.2.10). Catalysed by serine/alanine adding enzyme: SPPN_03240.
* Undecaprenyl-diphospho-N-acetylmuramoyl-(N-acetylglucosamine)-L-alanyl-gamma-D-glutamyl-L-lysyl-(L-alanyl)-D-alanyl-D-alanine => Undecaprenyl-diphospho-N-acetylmuramoyl-(N-acetylglucosamine)-L-alanyl-gamma-D-glutamyl-L-lysyl-(L-alanyl-L-alanyl)-D-alanyl-D-alanine. L-Alanyl-tRNA + Undecaprenyl-diphospho-N-acetylmuramoyl-(N-acetylglucosamine)-L-alanyl-gamma-D-glutamyl-L-lysyl-(L-alanyl)-D-alanyl-D-alanine <=> tRNA(Ala) + Undecaprenyl-diphospho-N-acetylmuramoyl-(N-acetylglucosamine)-L-alanyl-gamma-D-glutamyl-L-lysyl-(L-alanyl-L-alanyl)-D-alanyl-D-alanine (R08780, EC 2.3.2.-). Catalysed by alanine adding enzyme: SPPN_03245.
* UDP-N-acetylmuramoyl-L-alanyl-gamma-D-glutamyl-meso-2,6-diaminopimelate + D-Alanyl-D-alanine => UDP-N-acetylmuramoyl-L-alanyl-D-glutamyl-6-carboxy-L-lysyl-D-alanyl-D-alanine. ATP + UDP-N-acetylmuramoyl-L-alanyl-gamma-D-glutamyl-meso-2,6-diaminopimelate + D-Alanyl-D-alanine <=> ADP + Orthophosphate + UDP-N-acetylmuramoyl-L-alanyl-D-glutamyl-6-carboxy-L-lysyl-D-alanyl-D-alanine (R04617, EC 6.3.2.10). Catalysed by UDP-N-acetylmuramoyl-tripeptide--D-alanyl-D-alanine ligase: SPPN_08125.
* UDP-N-acetylmuramoyl-L-alanyl-D-glutamyl-6-carboxy-L-lysyl-D-alanyl-D-alanine + di-trans,poly-cis-Undecaprenyl phosphate => Undecaprenyl-diphospho-N-acetylmuramoyl-L-alanyl-D-glutamyl-meso-2,6-diaminopimeloyl-D-alanyl-D-alanine. UDP-N-acetylmuramoyl-L-alanyl-D-glutamyl-6-carboxy-L-lysyl-D-alanyl-D-alanine + di-trans,poly-cis-Undecaprenyl phosphate <=> UMP + Undecaprenyl-diphospho-N-acetylmuramoyl-L-alanyl-D-glutamyl-meso-2,6-diaminopimeloyl-D-alanyl-D-alanine (R05630, EC 2.7.8.13). Catalysed by phospho-N-acetylmuramoyl-pentapeptide-transferase: mraY.
* Undecaprenyl-diphospho-N-acetylmuramoyl-L-alanyl-D-glutamyl-meso-2,6-diaminopimeloyl-D-alanyl-D-alanine => Undecaprenyl-diphospho-N-acetylmuramoyl-(N-acetylglucosamine)-L-alanyl-D-glutamyl-meso-2,6-diaminopimeloyl-D-alanyl-D-alanine. Undecaprenyl-diphospho-N-acetylmuramoyl-L-alanyl-D-glutamyl-meso-2,6-diaminopimeloyl-D-alanyl-D-alanine + UDP-N-acetyl-alpha-D-glucosamine <=> Undecaprenyl-diphospho-N-acetylmuramoyl-(N-acetylglucosamine)-L-alanyl-D-glutamyl-meso-2,6-diaminopimeloyl-D-alanyl-D-alanine + UDP (R05032, EC 2.4.1.227). Catalysed by UDP-N-acetylglucosamine--N-acetylmuramyl-(pentapeptide) pyrophosphoryl-undecaprenol N-acetylglucosamine transferase: murG.
* UDP-N-acetyl-3-(1-carboxyvinyl)-D-glucosamine => UDP-N-acetylmuramate. UDP-N-acetylmuramate + NADP+ <=> UDP-N-acetyl-3-(1-carboxyvinyl)-D-glucosamine + NADPH + H+ (R03192, EC 1.3.1.98). Catalysed by UDP-N-acetylmuramate dehydrogenase: murB.
* D-Alanine <=> D-Alanyl-D-alanine. ATP + 2 D-Alanine <=> ADP + Orthophosphate + D-Alanyl-D-alanine (R01150, EC 6.3.2.4). Catalysed by D-alanine-D-alanine ligase: ddl (SPPN_08130).
* di-trans,poly-cis-Undecaprenol => di-trans,poly-cis-Undecaprenyl phosphate. ATP + di-trans,poly-cis-Undecaprenol <=> ADP + di-trans,poly-cis-Undecaprenyl phosphate (R05626, EC 2.7.1.66). Catalysed by undecaprenol kinase: SPPN_07185.
* trans,trans-Farnesyl diphosphate => di-trans,poly-cis-Undecaprenyl diphosphate. trans,trans-Farnesyl diphosphate + 8 Isopentenyl diphosphate <=> di-trans,poly-cis-Undecaprenyl diphosphate + 8 Diphosphate (R06447, EC 2.5.1.31). Catalysed by undecaprenyl diphosphate synthase: SPPN_01995.
* di-trans,poly-cis-Undecaprenyl diphosphate => di-trans,poly-cis-Undecaprenyl phosphate. di-trans,poly-cis-Undecaprenyl diphosphate + H2O <=> di-trans,poly-cis-Undecaprenyl phosphate + Orthophosphate (R05627, EC 3.6.1.27). Catalysed by undecaprenyl-diphosphatase: SPPN_02820.

[Other genes on the map]
* SPPN_02185: penicillin-binding protein 1a [K05366; EC 2.4.99.28, 3.4.16.4]
* SPPN_10330: penicillin-binding protein 2A [K12555; EC 2.4.99.28, 3.4.16.4]
* SPPN_05160: cell division protein FtsW [K03588; EC 2.4.99.28]
* SPPN_04115: rod shape determining protein RodA [K05837; EC 2.4.99.28]
* SPPN_04420: D-alanyl-D-alanine carboxypeptidase [K07258; EC 3.4.16.4]
* SPPN_03310: D-alanyl-D-alanine carboxypeptidase [K07260; EC 3.4.17.14]
* SPPN_10645: penicillin-binding protein 1B [K03693]
* SPPN_08140: penicillin-binding protein 2B [K00687]
* SPPN_02335: penicillin-binding protein 2X [K12556]

This pathway is Peptidoglycan biosynthesis - Streptococcus pseudopneumoniae.
KEGG pathway std00550
Class: Metabolism > Glycan biosynthesis and metabolism
